Pathway: Carotenoid biosynthesis - Paraburkholderia fungorum
KEGG pathway bfn00906
Organism: Paraburkholderia fungorum (Prokaryotes > Bacteria > Betaproteobacteria > Paraburkholderia)
The steps and any description are KEGG's general ones. This genome's genes are matched to them by orthology.
Class: Metabolism > Metabolism of terpenoids and polyketides

[Reactions]
  Geranylgeranyl diphosphate => Prephytoene diphosphate. 2 Geranylgeranyl diphosphate <=> Diphosphate + Prephytoene diphosphate (R02065, EC 2.5.1.32). Catalysed by 15-cis-phytoene synthase: OI25_3452.
  Prephytoene diphosphate => 15-cis-Phytoene. Prephytoene diphosphate <=> Diphosphate + 15-cis-Phytoene (R04218, EC 2.5.1.32). Catalysed by 15-cis-phytoene synthase: OI25_3452.
  Prephytoene diphosphate => 15-cis-Phytoene. Prephytoene diphosphate <=> all-trans-Phytoene + Diphosphate (R07270, EC 2.5.1.32). Catalysed by 15-cis-phytoene synthase: OI25_3452.
